29983.t000024 targets
Ricinus communis, PlantRegMap

Method: promoter motif matches that lie in conserved elements or pass the FunTFBS conservation filter

Targets with a functional binding site (FunTFBS) (10):
30099.t000108, 29805.t000016, 30128.t000395, 30190.t000429, 30170.t000673, 29751.t000019, 29851.t000091, 29844.t000147, 30174.t000423, 29844.t000119

Targets with a motif in a conserved element (100):
29269.t000013, 29983.t000001, 28629.t000013, 28200.t000002, 27446.t000003, 29646.t000075, 29957.t000016, 30090.t000006, 28281.t000016, 30147.t000771, 28717.t000001, 28176.t000009, 29634.t000022, 29804.t000057, 28152.t000037, 29739.t000059, 29794.t000091, 30076.t000242, 30225.t000030, 39482.t000003, 29488.t000004, 29629.t000045, 29637.t000047, 28192.t000009, 29785.t000006,
30174.t000078, 29738.t000030, 29966.t000007, 27955.t000010, 30116.t000015, 29842.t000202, 28455.t000005, 27966.t000001, 30004.t000013, 30076.t000241, 28371.t000001, 29739.t000211, 30090.t000012, 29986.t000040, 28986.t000003, 30076.t000218, 29706.t000013, 29851.t000003, 30174.t000215, 29646.t000018, 29647.t000054, 29983.t000005, 29943.t000018, 29908.t000090, 30190.t000211,
29619.t000006, 29790.t000038, 29676.t000054, 30064.t000008, 29908.t000064, 29827.t000130, 27934.t000008, 29726.t000194, 30147.t000019, 30169.t000150, 29646.t000069, 29739.t000213, 29900.t000019, 29851.t000117, 28962.t000022, 29820.t000052, 30078.t000141, 27964.t000011, 29646.t000072, 29589.t000054, 30078.t000125, 29883.t000021, 28781.t000001, 29912.t000052, 28161.t000008,
29647.t000014, 30063.t000045, 27798.t000030, 30078.t000064, 29589.t000065, 30169.t000173, 29729.t000096, 30131.t000258, 30078.t000122, 29646.t000070, 29805.t000013, 29742.t000058, 29625.t000031, 30225.t000018, 30147.t000726, 30116.t000008, 29676.t000053, 30075.t000059, 30147.t000041, 28582.t000020, 29889.t000010, 29852.t000048, 28966.t000011, 30076.t000021, 30076.t000252
